Organism: Arabidopsis thaliana
Source: MapMan bin assignment (Mercator4 X4, Ensembl Plants 39)

Genes assigned to this bin (8):
- FRO7 (ferric reduction oxidase 7)
- FRO4 (ferric reduction oxidase 4)
- FRO8 (ferric reduction oxidase 8)
- FRO3 (ferric reduction oxidase 3)
- FRO5 (ferric reduction oxidase 5)
- FRO1
- FRO6 (ferric reduction oxidase 6)
- FRO2 (ferric reduction oxidase 2)

MapMan bin: Nutrient uptake > iron uptake > reduction-based strategy uptake > Fe(III)-chelate reductase
Identifier: 25.4.2.1
Parent bin: Nutrient uptake > iron uptake > reduction-based strategy uptake
